Thymidylate biosynthesis in Parasphingorhabdus litoris DSM 22379

Genome GCF_020906275.1 (Alphaproteobacteria); 4 of 7 orthologous groups present.

- Dcd, dCTP deaminase (COG0717; EC 3.5.4.13): BS29_RS07220 (WP_229956525.1, 184 aa)
- Dut, dUTP pyrophosphatase (dUTPase) (COG0756; EC 3.6.1.23): BS29_RS16235 (WP_229954673.1, 148 aa)
- ThyA, Thymidylate synthase (COG0207; EC 2.1.1.45): BS29_RS10305 (WP_229956855.1, 296 aa)
- Tmk, Thymidylate kinase (COG0125; EC 2.7.4.9): BS29_RS09425 (WP_229953413.1, 208 aa)
Not found in this genome: NrdD (COG1328), Dut2 (COG4508), ThyX (COG1351)
